One subsystem of AGORA2 Dialister succinatiphilus YIT 11850, a genome-scale metabolic model of Dialister succinatiphilus YIT 11850, version 2.01: 29 reactions and 21 genes.

1. 4-aminobenzoate synthase, EC 4.1.3.38
   4-amino-4-deoxychorismate => 4-Aminobenzoate + H+ + Pyruvate  (cytosol)
   Genes: 742743.3.1942.peg

2. dihydropteroate synthase, EC 2.5.1.15
   2-Amino-4-hydroxy-6-hydroxymethyl-7,8-dihydropteridine + 4-Aminobenzoate => Dihydropteroate + H2O  (cytosol)
   Genes: g.27482.CDS.932

3. dihydrofolate synthase, EC 6.3.2.12
   ATP + Dihydropteroate + L-glutamate => ADP + 7,8-Dihydrofolate + H+ + phosphate  (cytosol)
   Genes: 742743.3.777_11_19.peg

4. dihydrofolate reductase, EC 1.5.1.3
   7,8-Dihydrofolate + NADP+ <=> Folate + NADPH  (cytosol)
   Genes: g.27482.CDS.2018

5. Dihydrofolate Reductase, EC 1.5.1.3
   7,8-Dihydrofolate + H+ + NADPH <=> NADP+ + 5,6,7,8-Tetrahydrofolate  (cytosol)
   Genes: 742743.3.2056_12.peg

6. Folylpolyglutamate Synthetase, EC 6.3.2.17
   ATP + 4 L-glutamate + 5,6,7,8-Tetrahydrofolate => pentaglutamyl folate (THF) + ADP + 3 H2O + H+ + phosphate  (cytosol)
   Genes: 742743.3.peg.777

7. TetrahydrofolateL-glutamate gamma-ligase (ADP-forming), EC 6.3.2.17
   ATP + L-glutamate + 5,6,7,8-Tetrahydrofolate => ADP + H+ + phosphate + Tetrahydrofolyl-[Glu](2)  (cytosol)
   Genes: 742743.3.777_11_19.peg

8. Formate-Tetrahydrofolate Ligase, EC 6.3.2.17
   ATP + Formate + 5,6,7,8-Tetrahydrofolate => 10-Formyltetrahydrofolate + ADP + phosphate  (cytosol)
   Genes: g.27482.CDS.146

9. Folylpolyglutamate Synthetase (10Fthf), EC 6.3.2.17
   10-Formyltetrahydrofolate + ATP + 4 L-glutamate => 10-formyltetrahydrofolate-[Glu](5) + ADP + 3 H2O + H+ + phosphate  (cytosol)
   Genes: g.27482.CDS.199 and g.27482.CDS.199

10. Methenyltetrahydrofolate Cyclohydrolase, EC 3.5.4.9
   H2O + 5,10-Methenyltetrahydrofolate <=> 10-Formyltetrahydrofolate + H+  (cytosol)
   Genes: g.27482.CDS.146 or (g.27482.CDS.764 and g.27482.CDS.764)

11. Glutamate formiminotransferase (EC 2.1.2.5) @ Glutamate formyltransferase
   5-Formiminotetrahydrofolate + L-glutamate <=> N-Formimidoyl-L-glutamate + H+ + 5,6,7,8-Tetrahydrofolate  (cytosol)
   Genes: g.27482.CDS.522

12. Glycine Cleavage System, EC 2.1.2.10
   Glycine + NAD+ + 5,6,7,8-Tetrahydrofolate => CO2 + 5,10-Methylenetetrahydrofolate + NADH + Ammonium  (cytosol)
   Genes: g.27482.CDS.1769

13. methylenetetrahydrofolate reductase NADPH2, EC 1.5.1.20
   5-Methyltetrahydrofolate + NADP+ <=> 2 H+ + 5,10-Methylenetetrahydrofolate + NADPH  (cytosol)
   Genes: g.27482.CDS.1960

14. Methylenetetrahydrofolate Dehydrogenase (NADP), EC 1.5.1.5
   5,10-Methylenetetrahydrofolate + NADP+ <=> 5,10-Methenyltetrahydrofolate + NADPH  (cytosol)
   Genes: g.27482.CDS.764 and g.27482.CDS.764

15. aminomethyltransferase
   5-formyltetrahydrofolate(2-) + H+ <=> H2O + 5,10-Methenyltetrahydrofolate  (cytosol)
   Genes: g.27482.CDS.1769

16. dihydropteroate synthase, EC 2.5.1.15
   4-Aminobenzoate + 6-hydroxymethyl-dihydropterin pyrophosphate => Dihydropteroate + Diphosphate  (cytosol)
   Genes: 742743.3.peg.793

17. dihydropteroate synthase, EC 2.5.1.15
   2-Amino-4-hydroxy-6-hydroxymethyl-7,8-dihydropteridine diphosphate + 4-Aminobenzoate => Dihydropteroate + Diphosphate  (cytosol)
   Genes: 742743.3.793.peg

18. Meso-diaminopimelate D-dehydrogenase, EC 1.4.1.16
   meso-2,6-Diaminoheptanedioate + H2O + NADP+ <=> H+ + L-2-Amino-6-oxopimelate + NADPH + Ammonium  (cytosol)
   Genes: 742743.3.831.peg

19. Dihydroneopterin triphosphate pyrophosphatase, EC 3.6.1.-
   7,8-dihydroneopterin 3-triphosphate(4-) + H2O => Dihydroneopterin monophosphate + H+ + Diphosphate  (cytosol)

20. Dihydroneopterin monophosphate dephosphorylase, EC 3.6.1.-
   Dihydroneopterin monophosphate + H2O => Dihydroneopterin + phosphate  (cytosol)

21. dihydroneopterin aldolase, EC 4.1.2.25
   Dihydroneopterin => 2-Amino-4-hydroxy-6-hydroxymethyl-7,8-dihydropteridine + glycolaldehyde  (cytosol)
   Genes: 742743.3.792_7.peg

22. 2-amino-4-hydroxy-6-hydroxymethyldihydropteridine diphosphokinase, EC 2.7.6.3
   2-Amino-4-hydroxy-6-hydroxymethyl-7,8-dihydropteridine + ATP => 2-Amino-4-hydroxy-6-hydroxymethyl-7,8-dihydropteridine diphosphate + AMP + H+  (cytosol)
   Genes: 742743.3.791.peg

23. dihydroneopterin aldolase, EC 4.1.2.25
   Dihydroneopterin => 6-hydroxymethyl dihydropterin + glycolaldehyde  (cytosol)
   Genes: 742743.3.peg.792

24. 6-hydroxymethyl-dihydropterin pyrophosphokinase, EC 2.7.6.3
   6-hydroxymethyl dihydropterin + ATP => 6-hydroxymethyl-dihydropterin pyrophosphate + AMP + H+  (cytosol)
   Genes: 742743.3.peg.791

25. 5-Formethyltetrahydrofolate Cyclo-Ligase, EC 6.3.3.2
   5-formyltetrahydrofolate(2-) + ATP => ADP + 5,10-Methenyltetrahydrofolate + phosphate  (cytosol)
   Genes: g.27482.CDS.1037

26. GTP 7, 8-8, 9-Dihydrolase, EC 3.5.4.16
   GTP + H2O => Formamidopyrimidine nucleoside triphosphate  (cytosol)
   Genes: g.27482.CDS.1971

27. Formamidopyrimidine Nucleoside Triphosphate 7, 8-8, 9-Dihydrolase, EC 3.5.4.16
   Formamidopyrimidine nucleoside triphosphate + H2O => 2,5-Diaminopyrimidine nucleoside triphosphate + Formate + H+  (cytosol)
   Genes: g.27482.CDS.1971

28. GTP 7, 8-8, 9-Dihydrolase, EC 3.5.4.16
   2,5-Diaminopyrimidine nucleoside triphosphate => 2,5-Diamino-6-(5-triphosphoryl-3,4-trihydroxy-2-oxopentyl)- amino-4-oxopyrimidine  (cytosol)
   Genes: g.27482.CDS.1971

29. 2-Amino-4-Hydroxy-6- (Erythro-1, 2, 3-Trihydroxypropyl) Dihydropteridine Triphosphate 7, 8-8, 9-Dihydrolase, EC 3.5.4.16
   7,8-dihydroneopterin 3-triphosphate(4-) + H2O => 2,5-Diamino-6-(5-triphosphoryl-3,4-trihydroxy-2-oxopentyl)- amino-4-oxopyrimidine  (cytosol)
   Genes: g.27482.CDS.1971

Genes: 742743.3.1942.peg, 742743.3.831.peg, g.27482.CDS.2018, 742743.3.2056_12.peg, 742743.3.777_11_19.peg, 742743.3.792_7.peg, 742743.3.peg.792, g.27482.CDS.932, 742743.3.peg.793, 742743.3.793.peg, g.27482.CDS.1769, 742743.3.peg.777, g.27482.CDS.199, g.27482.CDS.1037, g.27482.CDS.146, g.27482.CDS.522, 742743.3.791.peg, 742743.3.peg.791, g.27482.CDS.1960, g.27482.CDS.764, g.27482.CDS.1971

Subsystem: Folate metabolism